Protein modification > acetylation > NatC N-terminal acetylase complex > auxiliary component NAA35
Prasinoderma coloniale, MapMan bin assignment (PLAZA 5.0)

Identifier: 18.2.3.2
Parent bin: Protein modification > acetylation > NatC N-terminal acetylase complex

Genes assigned to this bin (1):
- PRCOL_00001705
